Pathway: Pantothenate and CoA biosynthesis - Brachybacterium vulturis
KEGG pathway brz00770
Organism: Brachybacterium vulturis (Prokaryotes > Bacteria > Actinomycetota > Brachybacterium)
The steps and any description are KEGG's general ones. This genome's genes are matched to them by orthology.
Only part of this genome's gene assignments is listed here.
Class: Metabolism > Metabolism of cofactors and vitamins

[Coenzyme A biosynthesis, pantothenate => CoA (module M00120, complete in this genome)]
(1) Pantothenate => D-4'-Phosphopantothenate. ATP + Pantothenate <=> ADP + D-4'-Phosphopantothenate (R03018, EC 2.7.1.33). Catalysed by type I pantothenate kinase: CFK38_07175.
(2) D-4'-Phosphopantothenate => (R)-4'-Phosphopantothenoyl-L-cysteine. CTP + D-4'-Phosphopantothenate + L-Cysteine <=> CMP + Diphosphate + (R)-4'-Phosphopantothenoyl-L-cysteine (R04231, EC 6.3.2.5). Catalysed by phosphopantothenoylcysteine decarboxylase / phosphopantothenate---cysteine ligase: coaBC (CFK38_12145).
(3) (R)-4'-Phosphopantothenoyl-L-cysteine => Pantetheine 4'-phosphate. (R)-4'-Phosphopantothenoyl-L-cysteine <=> Pantetheine 4'-phosphate + CO2 (R03269, EC 4.1.1.36). Catalysed by phosphopantothenoylcysteine decarboxylase / phosphopantothenate---cysteine ligase: coaBC.
(4) Pantetheine 4'-phosphate <=> Dephospho-CoA. ATP + Pantetheine 4'-phosphate <=> Diphosphate + Dephospho-CoA (R03035, EC 2.7.7.3). Catalysed by pantetheine-phosphate adenylyltransferase: CFK38_09705.
(5) Dephospho-CoA => CoA. ATP + Dephospho-CoA <=> ADP + CoA (R00130, EC 2.7.1.24). Catalysed by dephospho-CoA kinase: coaE (CFK38_12000).

[Pantothenate biosynthesis, valine/L-aspartate => pantothenate (module M00119, partly present)]
(1) L-Valine <=> 3-Methyl-2-oxobutanoic acid. L-Valine + 2-Oxoglutarate <=> 3-Methyl-2-oxobutanoic acid + L-Glutamate (R01214, EC 2.6.1.42). Catalysed by branched-chain amino acid aminotransferase: CFK38_09510.
(2) 3-Methyl-2-oxobutanoic acid => 2-Dehydropantoate. 5,10-Methylenetetrahydrofolate + 3-Methyl-2-oxobutanoic acid + H2O <=> Tetrahydrofolate + 2-Dehydropantoate (R01226, EC 2.1.2.11). Catalysed by 3-methyl-2-oxobutanoate hydroxymethyltransferase: panB (CFK38_10565).
(3) 2-Dehydropantoate <=> (R)-Pantoate. Reaction R02472.
(4) New starting compound: L-Aspartate => beta-Alanine. L-Aspartate <=> beta-Alanine + CO2 (R00489, EC 4.1.1.11). Catalysed by aspartate 1-decarboxylase: CFK38_13235.
(5) (R)-Pantoate + beta-Alanine => Pantothenate. ATP + (R)-Pantoate + beta-Alanine <=> AMP + Diphosphate + Pantothenate (R02473, EC 6.3.2.1). Catalysed by pantoate--beta-alanine ligase: panC (CFK38_13080).

[Further reactions]
- 3-Aminopropanal => beta-Alanine. 3-Aminopropanal + NAD+ + H2O <=> beta-Alanine + NADH + H+ (R00904, EC 1.2.1.3). Catalysed by aldehyde dehydrogenase (NAD+): CFK38_01390.
- CoA + Apo-[acyl-carrier protein] => Acyl-carrier protein + Adenosine 3',5'-bisphosphate. CoA + Apo-[acyl-carrier protein] <=> Adenosine 3',5'-bisphosphate + Acyl-carrier protein (R01625, EC 2.7.8.7). Catalysed by holo-[acyl-carrier protein] synthase: CFK38_07185.
- Pyruvate => (S)-2-Acetolactate. (S)-2-Acetolactate + CO2 <=> 2 Pyruvate (R00226, EC 2.2.1.6). Catalysed by acetolactate synthase I/II/III large subunit: CFK38_09485; acetolactate synthase I/III small subunit: CFK38_09490.
- (S)-2-Acetolactate => (R)-2,3-Dihydroxy-3-methylbutanoate. (R)-2,3-Dihydroxy-3-methylbutanoate + NADP+ <=> (S)-2-Acetolactate + NADPH + H+ (R04439, EC 1.1.1.86). Catalysed by ketol-acid reductoisomerase: CFK38_09495.
- (R)-2,3-Dihydroxy-3-methylbutanoate => 3-Methyl-2-oxobutanoic acid. (R)-2,3-Dihydroxy-3-methylbutanoate <=> 3-Methyl-2-oxobutanoic acid + H2O (R04441, EC 4.2.1.9). Catalysed by dihydroxy-acid dehydratase: CFK38_09480, ilvD (CFK38_13540).
- Pantetheine => Pantetheine 4'-phosphate. ATP + Pantetheine <=> ADP + Pantetheine 4'-phosphate (R02971, EC 2.7.1.33). Catalysed by type I pantothenate kinase: CFK38_07175.
- N-((R)-Pantothenoyl)-L-cysteine => (R)-4'-Phosphopantothenoyl-L-cysteine. ATP + N-((R)-Pantothenoyl)-L-cysteine <=> ADP + (R)-4'-Phosphopantothenoyl-L-cysteine (R04391, EC 2.7.1.33). Catalysed by type I pantothenate kinase: CFK38_07175.

[Modules complete in this genome]
- Valine/isoleucine biosynthesis, pyruvate => valine / 2-oxobutanoate => isoleucine (M00019)
- Coenzyme A biosynthesis, pantothenate => CoA (M00120)
